Regulon: Lj4g3v3055130 targets
Species: Lotus japonicus
Database: PlantRegMap
Method: promoter scan with the factor's binding motif, no further support

Genes with the motif in their promoter (2180):
Lj0g3v0001829 Lj0g3v0001839 Lj0g3v0002489 Lj0g3v0002549 Lj0g3v0002669 Lj0g3v0002679 Lj0g3v0002939 Lj0g3v0002989 Lj0g3v0003039 Lj0g3v0003429 Lj0g3v0003519 Lj0g3v0003899 Lj0g3v0003969 Lj0g3v0004749 Lj0g3v0004769 Lj0g3v0006009 Lj0g3v0006369 Lj0g3v0006699 Lj0g3v0006889 Lj0g3v0007239 Lj0g3v0007509 Lj0g3v0007679 Lj0g3v0008269 Lj0g3v0008369 Lj0g3v0009179
Lj0g3v0009749 Lj0g3v0009769 Lj0g3v0010689 Lj0g3v0010829 Lj0g3v0010839 Lj0g3v0011269 Lj0g3v0012229 Lj0g3v0012329 Lj0g3v0012359 Lj0g3v0013919 Lj0g3v0014319 Lj0g3v0014669 Lj0g3v0014689 Lj0g3v0014739 Lj0g3v0015049 Lj0g3v0015119 Lj0g3v0015189 Lj0g3v0015199 Lj0g3v0015609 Lj0g3v0016089 Lj0g3v0016099 Lj0g3v0016119 Lj0g3v0016319 Lj0g3v0016329 Lj0g3v0016339
Lj0g3v0016449 Lj0g3v0016809 Lj0g3v0016939 Lj0g3v0017249 Lj0g3v0017299 Lj0g3v0017379 Lj0g3v0018229 Lj0g3v0018259 Lj0g3v0018499 Lj0g3v0019459 Lj0g3v0019679 Lj0g3v0019819 Lj0g3v0020549 Lj0g3v0020889 Lj0g3v0020909 Lj0g3v0021009 Lj0g3v0021469 Lj0g3v0022179 Lj0g3v0022279 Lj0g3v0022319 Lj0g3v0022879 Lj0g3v0022889 Lj0g3v0022919 Lj0g3v0022989 Lj0g3v0023179
Lj0g3v0023209 Lj0g3v0023229 Lj0g3v0023259 Lj0g3v0023269 Lj0g3v0023339 Lj0g3v0023429 Lj0g3v0023469 Lj0g3v0023519 Lj0g3v0023559 Lj0g3v0023659 Lj0g3v0023709 Lj0g3v0023989 Lj0g3v0023999 Lj0g3v0024009 Lj0g3v0024019 Lj0g3v0024789 Lj0g3v0024799 Lj0g3v0026769 Lj0g3v0026939 Lj0g3v0027019 Lj0g3v0027039 Lj0g3v0027049 Lj0g3v0032659 Lj0g3v0032839 Lj0g3v0032849
Lj0g3v0034109 Lj0g3v0034849 Lj0g3v0034919 Lj0g3v0035339 Lj0g3v0035349 Lj0g3v0035799 Lj0g3v0036029 Lj0g3v0036499 Lj0g3v0036519 Lj0g3v0037179 Lj0g3v0038299 Lj0g3v0038939 Lj0g3v0038989 Lj0g3v0039269 Lj0g3v0039329 Lj0g3v0039759 Lj0g3v0039769 Lj0g3v0039779 Lj0g3v0039819 Lj0g3v0040299 Lj0g3v0040619 Lj0g3v0040689 Lj0g3v0041089 Lj0g3v0041349 Lj0g3v0041559
Lj0g3v0042129 Lj0g3v0042429 Lj0g3v0042439 Lj0g3v0042459 Lj0g3v0043039 Lj0g3v0043509 Lj0g3v0043919 Lj0g3v0045419 Lj0g3v0045699 Lj0g3v0045719 Lj0g3v0046189 Lj0g3v0046569 Lj0g3v0046729 Lj0g3v0046959 Lj0g3v0047089 Lj0g3v0047659 Lj0g3v0047669 Lj0g3v0047949 Lj0g3v0048389 Lj0g3v0048399 Lj0g3v0049049 Lj0g3v0049469 Lj0g3v0049899 Lj0g3v0050019 Lj0g3v0050309
Lj0g3v0050469 Lj0g3v0050639 Lj0g3v0053849 Lj0g3v0055139 Lj0g3v0055489 Lj0g3v0055499 Lj0g3v0055519 Lj0g3v0055729 Lj0g3v0056439 Lj0g3v0056489 Lj0g3v0056789 Lj0g3v0057409 Lj0g3v0057599 Lj0g3v0057709 Lj0g3v0058029 Lj0g3v0058669 Lj0g3v0058879 Lj0g3v0058939 Lj0g3v0058949 Lj0g3v0059319 Lj0g3v0059689 Lj0g3v0059759 Lj0g3v0060639 Lj0g3v0060919 Lj0g3v0060989
Lj0g3v0061399 Lj0g3v0061429 Lj0g3v0061479 Lj0g3v0061489 Lj0g3v0063839 Lj0g3v0064749 Lj0g3v0064959 Lj0g3v0065229 Lj0g3v0066039 Lj0g3v0066049 Lj0g3v0066659 Lj0g3v0066669 Lj0g3v0067129 Lj0g3v0068459 Lj0g3v0068819 Lj0g3v0069939 Lj0g3v0070229 Lj0g3v0070289 Lj0g3v0070309 Lj0g3v0070429 Lj0g3v0070879 Lj0g3v0071519 Lj0g3v0071529 Lj0g3v0071669 Lj0g3v0072139
Lj0g3v0072149 Lj0g3v0072309 Lj0g3v0072529 Lj0g3v0072559 Lj0g3v0072649 Lj0g3v0072809 Lj0g3v0072879 Lj0g3v0073199 Lj0g3v0074139 Lj0g3v0074489 Lj0g3v0075219 Lj0g3v0075679 Lj0g3v0077199 Lj0g3v0077379 Lj0g3v0077759 Lj0g3v0078359 Lj0g3v0078509 Lj0g3v0078579 Lj0g3v0078879 Lj0g3v0078899 Lj0g3v0079129 Lj0g3v0079489 Lj0g3v0079559 Lj0g3v0079569 Lj0g3v0079999
Lj0g3v0081009 Lj0g3v0081019 Lj0g3v0081359 Lj0g3v0081919 Lj0g3v0082069 Lj0g3v0082189 Lj0g3v0082199 Lj0g3v0082489 Lj0g3v0082649 Lj0g3v0082659 Lj0g3v0082679 Lj0g3v0082929 Lj0g3v0083119 Lj0g3v0083309 Lj0g3v0083789 Lj0g3v0084239 Lj0g3v0084739 Lj0g3v0085139 Lj0g3v0086019 Lj0g3v0086819 Lj0g3v0087189 Lj0g3v0087379 Lj0g3v0088349 Lj0g3v0088459 Lj0g3v0088469
Lj0g3v0088489 Lj0g3v0089519 Lj0g3v0089709 Lj0g3v0090909 Lj0g3v0091229 Lj0g3v0091359 Lj0g3v0091689 Lj0g3v0092059 Lj0g3v0092669 Lj0g3v0093239 Lj0g3v0093249 Lj0g3v0093939 Lj0g3v0094079 Lj0g3v0094679 Lj0g3v0094969 Lj0g3v0095129 Lj0g3v0095409 Lj0g3v0096319 Lj0g3v0096509 Lj0g3v0096549 Lj0g3v0096979 Lj0g3v0097169 Lj0g3v0097699 Lj0g3v0097709 Lj0g3v0098179
Lj0g3v0098609 Lj0g3v0098939 Lj0g3v0099969 Lj0g3v0100499 Lj0g3v0101929 Lj0g3v0102019 Lj0g3v0102089 Lj0g3v0102239 Lj0g3v0102279 Lj0g3v0102439 Lj0g3v0102679 Lj0g3v0102689 Lj0g3v0102749 Lj0g3v0102819 Lj0g3v0102829 Lj0g3v0102979 Lj0g3v0103409 Lj0g3v0104439 Lj0g3v0105379 Lj0g3v0105389 Lj0g3v0107149 Lj0g3v0107919 Lj0g3v0108179 Lj0g3v0108489 Lj0g3v0109379
Lj0g3v0109489 Lj0g3v0109569 Lj0g3v0109599 Lj0g3v0109609 Lj0g3v0109799 Lj0g3v0109949 Lj0g3v0110289 Lj0g3v0110629 Lj0g3v0110969 Lj0g3v0111069 Lj0g3v0111909 Lj0g3v0111919 Lj0g3v0112859 Lj0g3v0112899 Lj0g3v0113049 Lj0g3v0113059 Lj0g3v0113609 Lj0g3v0113689 Lj0g3v0113699 Lj0g3v0114579 Lj0g3v0114709 Lj0g3v0114719 Lj0g3v0115379 Lj0g3v0115449 Lj0g3v0117399
Lj0g3v0117569 Lj0g3v0117739 Lj0g3v0117799 Lj0g3v0118619 Lj0g3v0119059 Lj0g3v0119259 Lj0g3v0119389 Lj0g3v0119689 Lj0g3v0120009 Lj0g3v0120329 Lj0g3v0120759 Lj0g3v0120839 Lj0g3v0121679 Lj0g3v0122649 Lj0g3v0123259 Lj0g3v0123599 Lj0g3v0123929 Lj0g3v0124049 Lj0g3v0124189 Lj0g3v0124209 Lj0g3v0124389 Lj0g3v0124499 Lj0g3v0124509 Lj0g3v0124529 Lj0g3v0124789
Lj0g3v0124799 Lj0g3v0124809 Lj0g3v0124849 Lj0g3v0124859 Lj0g3v0125009 Lj0g3v0125319 Lj0g3v0125509 Lj0g3v0126079 Lj0g3v0126899 Lj0g3v0127389 Lj0g3v0127889 Lj0g3v0129579 Lj0g3v0130499 Lj0g3v0130599 Lj0g3v0132139 Lj0g3v0132209 Lj0g3v0132989 Lj0g3v0135109 Lj0g3v0135119 Lj0g3v0135219 Lj0g3v0135249 Lj0g3v0135539 Lj0g3v0136479 Lj0g3v0136949 Lj0g3v0137319
Lj0g3v0137369 Lj0g3v0138179 Lj0g3v0138929 Lj0g3v0139049 Lj0g3v0139109 Lj0g3v0139549 Lj0g3v0139779 Lj0g3v0140019 Lj0g3v0140469 Lj0g3v0141159 Lj0g3v0141169 Lj0g3v0141209 Lj0g3v0141759 Lj0g3v0142009 Lj0g3v0142129 Lj0g3v0142549 Lj0g3v0142779 Lj0g3v0143749 Lj0g3v0144069 Lj0g3v0144159 Lj0g3v0144459 Lj0g3v0144989 Lj0g3v0145519 Lj0g3v0145549 Lj0g3v0145809
Lj0g3v0145939 Lj0g3v0146649 Lj0g3v0147699 Lj0g3v0148009 Lj0g3v0148259 Lj0g3v0148889 Lj0g3v0149039 Lj0g3v0149049 Lj0g3v0149549 Lj0g3v0149559 Lj0g3v0149959 Lj0g3v0150009 Lj0g3v0150479.2 Lj0g3v0150949 Lj0g3v0151559 Lj0g3v0151619 Lj0g3v0151639 Lj0g3v0151649 Lj0g3v0151969 Lj0g3v0152209 Lj0g3v0152249 Lj0g3v0152339 Lj0g3v0152429 Lj0g3v0153229 Lj0g3v0153669
Lj0g3v0153679 Lj0g3v0153879 Lj0g3v0154329 Lj0g3v0154669 Lj0g3v0155479 Lj0g3v0156589 Lj0g3v0156999 Lj0g3v0157139 Lj0g3v0158289 Lj0g3v0158409 Lj0g3v0158429 Lj0g3v0158739 Lj0g3v0158859 Lj0g3v0158939 Lj0g3v0159069 Lj0g3v0159089 Lj0g3v0159129 Lj0g3v0159449 Lj0g3v0159569 Lj0g3v0160119 Lj0g3v0160149 Lj0g3v0160199 Lj0g3v0160629 Lj0g3v0160719 Lj0g3v0161529
Lj0g3v0163719 Lj0g3v0163979 Lj0g3v0164019 Lj0g3v0164159 Lj0g3v0164579 Lj0g3v0164779 Lj0g3v0164829 Lj0g3v0165889 Lj0g3v0166159 Lj0g3v0167409 Lj0g3v0167579 Lj0g3v0167869 Lj0g3v0168049 Lj0g3v0168169 Lj0g3v0168349 Lj0g3v0168619 Lj0g3v0169459 Lj0g3v0169469 Lj0g3v0169549 Lj0g3v0169739 Lj0g3v0169759 Lj0g3v0170879 Lj0g3v0171759 Lj0g3v0172369 Lj0g3v0172559
Lj0g3v0172599 Lj0g3v0172639 Lj0g3v0172729 Lj0g3v0172819 Lj0g3v0173419 Lj0g3v0173649 Lj0g3v0174549 Lj0g3v0174709 Lj0g3v0174829 Lj0g3v0174889 Lj0g3v0175129 Lj0g3v0176759 Lj0g3v0176849 Lj0g3v0176959 Lj0g3v0177189 Lj0g3v0177609 Lj0g3v0178039 Lj0g3v0179009 Lj0g3v0179019 Lj0g3v0179079 Lj0g3v0179279 Lj0g3v0179289 Lj0g3v0179469 Lj0g3v0179979 Lj0g3v0179989
Lj0g3v0180309 Lj0g3v0180879 Lj0g3v0181099 Lj0g3v0181359 Lj0g3v0181729 Lj0g3v0183559 Lj0g3v0183649 Lj0g3v0183909 Lj0g3v0184799 Lj0g3v0185479 Lj0g3v0185779 Lj0g3v0186209 Lj0g3v0186249 Lj0g3v0186789 Lj0g3v0186869 Lj0g3v0186899 Lj0g3v0186909 Lj0g3v0186919 Lj0g3v0187629 Lj0g3v0187639 Lj0g3v0187649 Lj0g3v0188179 Lj0g3v0188369 Lj0g3v0188459 Lj0g3v0188689
Lj0g3v0188759 Lj0g3v0189039 Lj0g3v0189289 Lj0g3v0189369 Lj0g3v0189389 Lj0g3v0189399 Lj0g3v0189469 Lj0g3v0189519 Lj0g3v0189529 Lj0g3v0189539 Lj0g3v0189559 Lj0g3v0189569 Lj0g3v0189779 Lj0g3v0189799 Lj0g3v0189809 Lj0g3v0189839 Lj0g3v0189849 Lj0g3v0189969 Lj0g3v0190349 Lj0g3v0190459 Lj0g3v0190609 Lj0g3v0190649 Lj0g3v0190709 Lj0g3v0190979 Lj0g3v0191819
Lj0g3v0192219 Lj0g3v0192589 Lj0g3v0192839 Lj0g3v0193559 Lj0g3v0193669 Lj0g3v0194639 Lj0g3v0194719 Lj0g3v0194799 Lj0g3v0196069 Lj0g3v0196469 Lj0g3v0196599 Lj0g3v0196689 Lj0g3v0196729 Lj0g3v0197409 Lj0g3v0197729 Lj0g3v0198059 Lj0g3v0198219 Lj0g3v0198439 Lj0g3v0198709 Lj0g3v0199359 Lj0g3v0199479 Lj0g3v0199839 Lj0g3v0199959 Lj0g3v0200019 Lj0g3v0200869
Lj0g3v0201749 Lj0g3v0202389 Lj0g3v0204459 Lj0g3v0205549 Lj0g3v0205689 Lj0g3v0206419 Lj0g3v0206689 Lj0g3v0207499 Lj0g3v0208099 Lj0g3v0208639 Lj0g3v0208649 Lj0g3v0208719 Lj0g3v0208989 Lj0g3v0209259 Lj0g3v0209389 Lj0g3v0210079 Lj0g3v0211569 Lj0g3v0211839 Lj0g3v0212289 Lj0g3v0212299 Lj0g3v0212309 Lj0g3v0212609 Lj0g3v0214059 Lj0g3v0214459 Lj0g3v0215049
Lj0g3v0216079 Lj0g3v0216419 Lj0g3v0216739 Lj0g3v0217359 Lj0g3v0217689 Lj0g3v0218229 Lj0g3v0218679 Lj0g3v0219319 Lj0g3v0219329 Lj0g3v0219919 Lj0g3v0219939 Lj0g3v0220179 Lj0g3v0221989 Lj0g3v0223739 Lj0g3v0224409 Lj0g3v0225709 Lj0g3v0225839 Lj0g3v0225989 Lj0g3v0226009 Lj0g3v0226029 Lj0g3v0226279 Lj0g3v0226869 Lj0g3v0228319 Lj0g3v0228719 Lj0g3v0228809
Lj0g3v0229089 Lj0g3v0229149 Lj0g3v0229169 Lj0g3v0229489 Lj0g3v0230219 Lj0g3v0231159 Lj0g3v0231169 Lj0g3v0231519 Lj0g3v0231759 Lj0g3v0232429 Lj0g3v0235199 Lj0g3v0235459 Lj0g3v0235469 Lj0g3v0236009 Lj0g3v0236459 Lj0g3v0236599 Lj0g3v0236609 Lj0g3v0236939 Lj0g3v0237169 Lj0g3v0237179 Lj0g3v0237779 Lj0g3v0237899 Lj0g3v0238529 Lj0g3v0238549 Lj0g3v0240309
Lj0g3v0240419 Lj0g3v0240509 Lj0g3v0241039 Lj0g3v0241169 Lj0g3v0241189 Lj0g3v0241219 Lj0g3v0241229 Lj0g3v0241249 Lj0g3v0241269 Lj0g3v0241439 Lj0g3v0241739 Lj0g3v0242539 Lj0g3v0242779 Lj0g3v0242899 Lj0g3v0243669 Lj0g3v0244199 Lj0g3v0245329 Lj0g3v0245359 Lj0g3v0245459 Lj0g3v0248289 Lj0g3v0248349 Lj0g3v0248609 Lj0g3v0248789 Lj0g3v0249229 Lj0g3v0249349
Lj0g3v0249369 Lj0g3v0250129 Lj0g3v0250139 Lj0g3v0250209 Lj0g3v0251289 Lj0g3v0252089 Lj0g3v0252989 Lj0g3v0252999 Lj0g3v0253099 Lj0g3v0253809 Lj0g3v0253899 Lj0g3v0253909 Lj0g3v0253919 Lj0g3v0254259 Lj0g3v0254309 Lj0g3v0254929 Lj0g3v0256679 Lj0g3v0257379 Lj0g3v0257529 Lj0g3v0258019 Lj0g3v0258049 Lj0g3v0258559 Lj0g3v0258859 Lj0g3v0259079 Lj0g3v0259729
Lj0g3v0261329 Lj0g3v0261649 Lj0g3v0261859 Lj0g3v0261969 Lj0g3v0263059 Lj0g3v0263649 Lj0g3v0264109 Lj0g3v0265019 Lj0g3v0265029 Lj0g3v0265229 Lj0g3v0265239 Lj0g3v0265739 Lj0g3v0265799 Lj0g3v0265809 Lj0g3v0266219 Lj0g3v0267549 Lj0g3v0268749 Lj0g3v0268899 Lj0g3v0269399 Lj0g3v0269559 Lj0g3v0270059 Lj0g3v0270129 Lj0g3v0272529 Lj0g3v0272639 Lj0g3v0272789.2
Lj0g3v0273499 Lj0g3v0273919 Lj0g3v0274299 Lj0g3v0274419 Lj0g3v0275019 Lj0g3v0275079 Lj0g3v0275089 Lj0g3v0275159 Lj0g3v0275709 Lj0g3v0276209 Lj0g3v0276839 Lj0g3v0277139 Lj0g3v0277159 Lj0g3v0277749 Lj0g3v0278369 Lj0g3v0278629 Lj0g3v0278839 Lj0g3v0279309 Lj0g3v0279959 Lj0g3v0281289 Lj0g3v0281489 Lj0g3v0281589 Lj0g3v0281829 Lj0g3v0282079 Lj0g3v0282109
Lj0g3v0282369 Lj0g3v0283009 Lj0g3v0283689 Lj0g3v0284019 Lj0g3v0284079 Lj0g3v0284619 Lj0g3v0284789 Lj0g3v0285129 Lj0g3v0286689 Lj0g3v0287689 Lj0g3v0287939 Lj0g3v0288399 Lj0g3v0288409 Lj0g3v0288559 Lj0g3v0288589 Lj1g3v0027690 Lj1g3v0050920 Lj1g3v0050940 Lj1g3v0050950 Lj1g3v0050960 Lj1g3v0052080 Lj1g3v0052320 Lj1g3v0054690 Lj1g3v0064730 Lj1g3v0084890
Lj1g3v0112640 Lj1g3v0114220 Lj1g3v0116480 Lj1g3v0128890 Lj1g3v0177810 Lj1g3v0244710 Lj1g3v0249970 Lj1g3v0250120 Lj1g3v0268920 Lj1g3v0269110 Lj1g3v0270290 Lj1g3v0270400 Lj1g3v0270420 Lj1g3v0317980 Lj1g3v0318420 Lj1g3v0318480 Lj1g3v0318710 Lj1g3v0362060 Lj1g3v0385430 Lj1g3v0385580 Lj1g3v0395890 Lj1g3v0410090 Lj1g3v0410100 Lj1g3v0411360 Lj1g3v0411450
Lj1g3v0411480 Lj1g3v0413600 Lj1g3v0414620 Lj1g3v0414630 Lj1g3v0414780 Lj1g3v0414820 Lj1g3v0415390 Lj1g3v0450090 Lj1g3v0492090 Lj1g3v0492100 Lj1g3v0525420 Lj1g3v0526510 Lj1g3v0536860 Lj1g3v0569240 Lj1g3v0579490 Lj1g3v0579500 Lj1g3v0593130 Lj1g3v0593470 Lj1g3v0593740 Lj1g3v0627470 Lj1g3v0672200 Lj1g3v0672370 Lj1g3v0682850.5 Lj1g3v0705220 Lj1g3v0705320
Lj1g3v0705340 Lj1g3v0705420 Lj1g3v0726900 Lj1g3v0751200 Lj1g3v0775660 Lj1g3v0786130 Lj1g3v0828070 Lj1g3v0841170 Lj1g3v0841430 Lj1g3v0841440 Lj1g3v0841450 Lj1g3v0841460 Lj1g3v0841550 Lj1g3v0874210 Lj1g3v0874220 Lj1g3v0913240 Lj1g3v0948770 Lj1g3v0948780 Lj1g3v0984090 Lj1g3v0984180 Lj1g3v1039390 Lj1g3v1077850 Lj1g3v1091120 Lj1g3v1091130 Lj1g3v1147250
Lj1g3v1147510 Lj1g3v1148640 Lj1g3v1148650 Lj1g3v1183560 Lj1g3v1222340 Lj1g3v1222350 Lj1g3v1276990 Lj1g3v1289290 Lj1g3v1330390 Lj1g3v1376650 Lj1g3v1385150 Lj1g3v1385160 Lj1g3v1385210 Lj1g3v1385220 Lj1g3v1385380 Lj1g3v1386730 Lj1g3v1442460 Lj1g3v1479430 Lj1g3v1479440 Lj1g3v1481780 Lj1g3v1525880 Lj1g3v1526060 Lj1g3v1526120 Lj1g3v1526320 Lj1g3v1548720
Lj1g3v1561430 Lj1g3v1596880 Lj1g3v1638690 Lj1g3v1649060 Lj1g3v1651330 Lj1g3v1686770 Lj1g3v1708950 Lj1g3v1720120 Lj1g3v1779020 Lj1g3v1779020.4 Lj1g3v1779030 Lj1g3v1785700 Lj1g3v1786160 Lj1g3v1786180 Lj1g3v1787470 Lj1g3v1787990 Lj1g3v1788180 Lj1g3v1857400 Lj1g3v1918070 Lj1g3v1919080 Lj1g3v1931350 Lj1g3v1931360 Lj1g3v1955060 Lj1g3v1955070 Lj1g3v1991550
Lj1g3v2023020 Lj1g3v2035060 Lj1g3v2063090 Lj1g3v2063100 Lj1g3v2063190 Lj1g3v2068720 Lj1g3v2093260 Lj1g3v2095460 Lj1g3v2096000 Lj1g3v2110600 Lj1g3v2124880 Lj1g3v2124890 Lj1g3v2153420 Lj1g3v2195310 Lj1g3v2238490 Lj1g3v2264950 Lj1g3v2296390 Lj1g3v2296510 Lj1g3v2297560 Lj1g3v2326680 Lj1g3v2372360 Lj1g3v2372450 Lj1g3v2373590 Lj1g3v2373600 Lj1g3v2394320
Lj1g3v2446030 Lj1g3v2471290 Lj1g3v2512710 Lj1g3v2534890 Lj1g3v2535000 Lj1g3v2535010 Lj1g3v2536130 Lj1g3v2536190 Lj1g3v2580760 Lj1g3v2580770 Lj1g3v2580890 Lj1g3v2581110 Lj1g3v2582330 Lj1g3v2584520 Lj1g3v2597970 Lj1g3v2611390 Lj1g3v2611460 Lj1g3v2611550 Lj1g3v2611620 Lj1g3v2611660 Lj1g3v2624820 Lj1g3v2627530 Lj1g3v2631950 Lj1g3v2634050 Lj1g3v2660370
Lj1g3v2682510 Lj1g3v2776590 Lj1g3v2807970 Lj1g3v2809410 Lj1g3v2822810 Lj1g3v2822820 Lj1g3v2837030 Lj1g3v2838140 Lj1g3v2839200 Lj1g3v2862520 Lj1g3v2924190 Lj1g3v2938560 Lj1g3v2940660 Lj1g3v2953560 Lj1g3v2953560.2 Lj1g3v2983440 Lj1g3v2983460 Lj1g3v2994560 Lj1g3v3021180 Lj1g3v3021190 Lj1g3v3022350 Lj1g3v3023570 Lj1g3v3078350 Lj1g3v3078360 Lj1g3v3116550
Lj1g3v3171150.2 Lj1g3v3182360 Lj1g3v3231340 Lj1g3v3289990 Lj1g3v3316260 Lj1g3v3328830 Lj1g3v3330330 Lj1g3v3330340 Lj1g3v3330360 Lj1g3v3358730 Lj1g3v3358840 Lj1g3v3381320 Lj1g3v3387960 Lj1g3v3417770 Lj1g3v3418780 Lj1g3v3438850 Lj1g3v3441310 Lj1g3v3441320 Lj1g3v3441330 Lj1g3v3441340 Lj1g3v3443830 Lj1g3v3443860 Lj1g3v3553750 Lj1g3v3580340 Lj1g3v3580600
Lj1g3v3591750 Lj1g3v3597270 Lj1g3v3608400 Lj1g3v3690010 Lj1g3v3690310 Lj1g3v3690350 Lj1g3v3750620 Lj1g3v3754800 Lj1g3v3767160 Lj1g3v3833820 Lj1g3v3834200 Lj1g3v3834210 Lj1g3v3847000 Lj1g3v3847170 Lj1g3v3847180 Lj1g3v3847320 Lj1g3v3847390 Lj1g3v3891770 Lj1g3v3891850 Lj1g3v3891960 Lj1g3v3892260 Lj1g3v3892310 Lj1g3v3892370 Lj1g3v3904370 Lj1g3v3904380
Lj1g3v3904390 Lj1g3v3907780 Lj1g3v3932480 Lj1g3v3964540 Lj1g3v3979380 Lj1g3v3979390 Lj1g3v4012800 Lj1g3v4012900 Lj1g3v4014000 Lj1g3v4058510 Lj1g3v4058530 Lj1g3v4069370 Lj1g3v4081830 Lj1g3v4093300 Lj1g3v4093310 Lj1g3v4093500 Lj1g3v4139420 Lj1g3v4154920 Lj1g3v4192290 Lj1g3v4202330 Lj1g3v4226700 Lj1g3v4237990 Lj1g3v4288760 Lj1g3v4303230 Lj1g3v4315300
Lj1g3v4338970 Lj1g3v4419780 Lj1g3v4419880 Lj1g3v4419900 Lj1g3v4435420 Lj1g3v4435480 Lj1g3v4446910 Lj1g3v4446980 Lj1g3v4449200 Lj1g3v4450520 Lj1g3v4515490 Lj1g3v4515710 Lj1g3v4515900 Lj1g3v4528390 Lj1g3v4528400 Lj1g3v4528460 Lj1g3v4528750 Lj1g3v4551320 Lj1g3v4565180 Lj1g3v4578480 Lj1g3v4578880 Lj1g3v4657810 Lj1g3v4668090 Lj1g3v4668120 Lj1g3v4668140
Lj1g3v4691720 Lj1g3v4692900 Lj1g3v4692910 Lj1g3v4693220 Lj1g3v4694320 Lj1g3v4694370 Lj1g3v4694430 Lj1g3v4697630 Lj1g3v4702990 Lj1g3v4715180 Lj1g3v4715200 Lj1g3v4730360 Lj1g3v4753160 Lj1g3v4753250 Lj1g3v4753300 Lj1g3v4763540 Lj1g3v4763550 Lj1g3v4763800 Lj1g3v4763810 Lj1g3v4763820 Lj1g3v4764270 Lj1g3v4779500 Lj1g3v4790850 Lj1g3v4790920 Lj1g3v4862700
Lj1g3v4863050 Lj1g3v4864240 Lj1g3v4864310 Lj1g3v4895930 Lj1g3v4931270 Lj1g3v4931400 Lj1g3v4957700 Lj1g3v4997260 Lj1g3v4998400 Lj1g3v5020770 Lj1g3v5021230 Lj1g3v5034580 Lj1g3v5061020 Lj1g3v5062460 Lj1g3v5062500 Lj1g3v5062520 Lj1g3v5062710 Lj2g3v0025890 Lj2g3v0027980 Lj2g3v0044950 Lj2g3v0044980 Lj2g3v0075260 Lj2g3v0088970 Lj2g3v0136350 Lj2g3v0146550
Lj2g3v0156850 Lj2g3v0237250 Lj2g3v0251130 Lj2g3v0276530 Lj2g3v0276750 Lj2g3v0286960 Lj2g3v0286970 Lj2g3v0301190 Lj2g3v0360240 Lj2g3v0392960 Lj2g3v0435600 Lj2g3v0437640 Lj2g3v0438880 Lj2g3v0440270 Lj2g3v0440280 Lj2g3v0484920 Lj2g3v0484930 Lj2g3v0533640 Lj2g3v0534710 Lj2g3v0549920 Lj2g3v0560040 Lj2g3v0571560 Lj2g3v0571670 Lj2g3v0604220 Lj2g3v0604250
Lj2g3v0604330 Lj2g3v0608550 Lj2g3v0609590 Lj2g3v0621620 Lj2g3v0632000 Lj2g3v0632660 Lj2g3v0632680 Lj2g3v0635220 Lj2g3v0635460 Lj2g3v0635600 Lj2g3v0636270 Lj2g3v0636400 Lj2g3v0636410 Lj2g3v0658220 Lj2g3v0694710 Lj2g3v0704960 Lj2g3v0738540 Lj2g3v0738550 Lj2g3v0741960 Lj2g3v0766390 Lj2g3v0777390 Lj2g3v0777420 Lj2g3v0783700 Lj2g3v0795770 Lj2g3v0824630
Lj2g3v0824660 Lj2g3v0855260 Lj2g3v0855270 Lj2g3v0911670 Lj2g3v0914370 Lj2g3v0914630 Lj2g3v0914760 Lj2g3v0919470 Lj2g3v0920500 Lj2g3v0934100 Lj2g3v0945270 Lj2g3v1013060 Lj2g3v1013070 Lj2g3v1014130 Lj2g3v1014260 Lj2g3v1022340 Lj2g3v1022490 Lj2g3v1024240 Lj2g3v1034420 Lj2g3v1034670.2 Lj2g3v1034750 Lj2g3v1068850 Lj2g3v1068930 Lj2g3v1068940 Lj2g3v1079590
Lj2g3v1105060 Lj2g3v1105100 Lj2g3v1105110 Lj2g3v1105280 Lj2g3v1105290 Lj2g3v1119560 Lj2g3v1141820 Lj2g3v1155570 Lj2g3v1168840 Lj2g3v1200020 Lj2g3v1215590 Lj2g3v1215600 Lj2g3v1238100 Lj2g3v1241120 Lj2g3v1242300 Lj2g3v1242320 Lj2g3v1370280 Lj2g3v1377640 Lj2g3v1403740 Lj2g3v1403800 Lj2g3v1404810 Lj2g3v1437130 Lj2g3v1439550 Lj2g3v1468380 Lj2g3v1483010
Lj2g3v1550300 Lj2g3v1550480 Lj2g3v1550490 Lj2g3v1550570 Lj2g3v1561940 Lj2g3v1561950 Lj2g3v1573020 Lj2g3v1576460 Lj2g3v1599690 Lj2g3v1600990 Lj2g3v1613160 Lj2g3v1647670 Lj2g3v1647930 Lj2g3v1647940 Lj2g3v1659620 Lj2g3v1670860 Lj2g3v1691060 Lj2g3v1693150 Lj2g3v1729110 Lj2g3v1729120 Lj2g3v1731290 Lj2g3v1731300 Lj2g3v1757220 Lj2g3v1801880 Lj2g3v1815220
Lj2g3v1828590 Lj2g3v1828700 Lj2g3v1849270 Lj2g3v1890940 Lj2g3v1902100 Lj2g3v1968240 Lj2g3v1968450 Lj2g3v1984630 Lj2g3v1984640 Lj2g3v1984650 Lj2g3v1984690 Lj2g3v1985260 Lj2g3v1989180 Lj2g3v2001390 Lj2g3v2001410 Lj2g3v2001420 Lj2g3v2001430 Lj2g3v2001820 Lj2g3v2002180 Lj2g3v2002250 Lj2g3v2002360 Lj2g3v2002890 Lj2g3v2016230 Lj2g3v2051040 Lj2g3v2083370
Lj2g3v2087770 Lj2g3v2087780 Lj2g3v2088400 Lj2g3v2089590 Lj2g3v2103070 Lj2g3v2124920 Lj2g3v2147480 Lj2g3v2161690 Lj2g3v2183120 Lj2g3v2221850 Lj2g3v2314980 Lj2g3v2377010 Lj2g3v2377020 Lj2g3v2410330 Lj2g3v2411420 Lj2g3v2414740 Lj2g3v2414760 Lj2g3v2414960 Lj2g3v2414980 Lj2g3v2414990 Lj2g3v2507820 Lj2g3v2510040 Lj2g3v2554850 Lj2g3v2586670 Lj2g3v2624090
Lj2g3v2645140 Lj2g3v2645150 Lj2g3v2647230 Lj2g3v2659320 Lj2g3v2659340 Lj2g3v2672890 Lj2g3v2807710 Lj2g3v2843550 Lj2g3v2855950 Lj2g3v2877190 Lj2g3v2878330 Lj2g3v2925140 Lj2g3v2937480 Lj2g3v2997230 Lj2g3v3019650 Lj2g3v3022880 Lj2g3v3058560 Lj2g3v3058570 Lj2g3v3059650 Lj2g3v3072960 Lj2g3v3090620 Lj2g3v3108450 Lj2g3v3109770 Lj2g3v3163980 Lj2g3v3222870
Lj2g3v3224230 Lj2g3v3224250 Lj2g3v3245760 Lj2g3v3281270 Lj2g3v3302440 Lj2g3v3303490 Lj2g3v3314560 Lj2g3v3315600 Lj2g3v3315620 Lj2g3v3318770 Lj2g3v3319300 Lj2g3v3335060 Lj2g3v3337190 Lj2g3v3337510 Lj2g3v3338950 Lj2g3v3339330 Lj2g3v3339730 Lj2g3v3413300 Lj3g3v0000030 Lj3g3v0001060 Lj3g3v0014450 Lj3g3v0040840 Lj3g3v0042060 Lj3g3v0139440 Lj3g3v0139570
Lj3g3v0139610 Lj3g3v0275690 Lj3g3v0275710 Lj3g3v0275720 Lj3g3v0275730 Lj3g3v0275740 Lj3g3v0275760 Lj3g3v0275780 Lj3g3v0290490 Lj3g3v0370480 Lj3g3v0371550 Lj3g3v0381750 Lj3g3v0382760 Lj3g3v0394870 Lj3g3v0397280 Lj3g3v0397290 Lj3g3v0424010 Lj3g3v0424030 Lj3g3v0428410 Lj3g3v0428720 Lj3g3v0460970 Lj3g3v0461070 Lj3g3v0461080 Lj3g3v0462010 Lj3g3v0462080
Lj3g3v0462090 Lj3g3v0462220 Lj3g3v0462280 Lj3g3v0462350 Lj3g3v0462460 Lj3g3v0463500 Lj3g3v0463510 Lj3g3v0477990 Lj3g3v0565020 Lj3g3v0566060 Lj3g3v0619310 Lj3g3v0662800 Lj3g3v0680280 Lj3g3v0681690 Lj3g3v0681700 Lj3g3v0718210 Lj3g3v0719870 Lj3g3v0719880 Lj3g3v0741510 Lj3g3v0744680 Lj3g3v0754830 Lj3g3v0754940 Lj3g3v0755050 Lj3g3v0755100 Lj3g3v0755170
Lj3g3v0755430 Lj3g3v0787270 Lj3g3v0797560 Lj3g3v0826090 Lj3g3v0893880 Lj3g3v0894890 Lj3g3v0932390 Lj3g3v0937670 Lj3g3v0937890 Lj3g3v0937900 Lj3g3v0938070 Lj3g3v0938080 Lj3g3v0950380 Lj3g3v0950420 Lj3g3v0950580 Lj3g3v0950750 Lj3g3v0965580 Lj3g3v0965750 Lj3g3v0966260 Lj3g3v0966280 Lj3g3v0966520 Lj3g3v0966530 Lj3g3v1011070 Lj3g3v1011080 Lj3g3v1011140
Lj3g3v1011150 Lj3g3v1038680 Lj3g3v1049010 Lj3g3v1059060 Lj3g3v1059100 Lj3g3v1060140 Lj3g3v1062510 Lj3g3v1075120 Lj3g3v1112950 Lj3g3v1113630 Lj3g3v1114700 Lj3g3v1114720 Lj3g3v1182430 Lj3g3v1238850 Lj3g3v1294570 Lj3g3v1294580 Lj3g3v1294590 Lj3g3v1294600 Lj3g3v1294660 Lj3g3v1297040 Lj3g3v1297180 Lj3g3v1297290 Lj3g3v1297300 Lj3g3v1313790 Lj3g3v1340120
Lj3g3v1340530 Lj3g3v1340580 Lj3g3v1378310 Lj3g3v1378320 Lj3g3v1393790 Lj3g3v1393800 Lj3g3v1393810 Lj3g3v1407390 Lj3g3v1407430 Lj3g3v1422950 Lj3g3v1474600 Lj3g3v1487100 Lj3g3v1487110 Lj3g3v1517450 Lj3g3v1517470 Lj3g3v1541190 Lj3g3v1581530 Lj3g3v1631910 Lj3g3v1631920 Lj3g3v1642010 Lj3g3v1642020 Lj3g3v1642190 Lj3g3v1664630 Lj3g3v1665810 Lj3g3v1665820
Lj3g3v1665850 Lj3g3v1665980 Lj3g3v1666220 Lj3g3v1770630 Lj3g3v1790350 Lj3g3v1834120 Lj3g3v1834130 Lj3g3v1866040 Lj3g3v1876060 Lj3g3v1907670 Lj3g3v1918720 Lj3g3v1953350 Lj3g3v1953470 Lj3g3v1953550 Lj3g3v1953560 Lj3g3v1957980 Lj3g3v1981150 Lj3g3v1981230 Lj3g3v1981300 Lj3g3v1982350 Lj3g3v1983390 Lj3g3v1983400 Lj3g3v1993750 Lj3g3v2027310 Lj3g3v2027420
Lj3g3v2054350 Lj3g3v2058580 Lj3g3v2210310 Lj3g3v2210440 Lj3g3v2236890 Lj3g3v2247100 Lj3g3v2247110 Lj3g3v2247150 Lj3g3v2247170 Lj3g3v2296580 Lj3g3v2315350 Lj3g3v2316610 Lj3g3v2316660 Lj3g3v2316670 Lj3g3v2317830 Lj3g3v2317910 Lj3g3v2317920 Lj3g3v2318050 Lj3g3v2318350 Lj3g3v2320620 Lj3g3v2340910 Lj3g3v2388660 Lj3g3v2388670 Lj3g3v2388680 Lj3g3v2388690
Lj3g3v2388750 Lj3g3v2477610 Lj3g3v2480960 Lj3g3v2483050 Lj3g3v2484060 Lj3g3v2484070 Lj3g3v2515290 Lj3g3v2661220 Lj3g3v2661230 Lj3g3v2664380 Lj3g3v2693070 Lj3g3v2693410 Lj3g3v2693440 Lj3g3v2718790 Lj3g3v2737480 Lj3g3v2742980 Lj3g3v2809730 Lj3g3v2838590 Lj3g3v2849000 Lj3g3v2850100 Lj3g3v2851180 Lj3g3v2886950 Lj3g3v2889720 Lj3g3v2905160 Lj3g3v2906190
Lj3g3v2908390 Lj3g3v2923160 Lj3g3v2987120 Lj3g3v3016620 Lj3g3v3032060 Lj3g3v3056820 Lj3g3v3056830 Lj3g3v3188610 Lj3g3v3259390 Lj3g3v3261480 Lj3g3v3261490 Lj3g3v3336160 Lj3g3v3338520 Lj3g3v3338560 Lj3g3v3376230 Lj3g3v3386730 Lj3g3v3430220 Lj3g3v3453420 Lj3g3v3475640 Lj3g3v3476800 Lj3g3v3486840 Lj3g3v3513790 Lj3g3v3541720 Lj3g3v3557050 Lj3g3v3601540
Lj3g3v3678740 Lj3g3v3678750 Lj3g3v3690080 Lj3g3v3690090 Lj3g3v3690100 Lj3g3v3747850 Lj3g3v3752320 Lj3g3v3752330 Lj4g3v0037540 Lj4g3v0070940 Lj4g3v0072320 Lj4g3v0072460 Lj4g3v0109500 Lj4g3v0109540 Lj4g3v0109550 Lj4g3v0119990 Lj4g3v0120020 Lj4g3v0120030 Lj4g3v0120330 Lj4g3v0137730 Lj4g3v0147770 Lj4g3v0153910 Lj4g3v0166220 Lj4g3v0177480 Lj4g3v0200090
Lj4g3v0244060 Lj4g3v0280830 Lj4g3v0280840 Lj4g3v0280890 Lj4g3v0288340 Lj4g3v0298390 Lj4g3v0299440 Lj4g3v0336300 Lj4g3v0336600 Lj4g3v0336620 Lj4g3v0340880 Lj4g3v0340890 Lj4g3v0341080 Lj4g3v0365570 Lj4g3v0409480 Lj4g3v0412950 Lj4g3v0445420 Lj4g3v0449970 Lj4g3v0450110 Lj4g3v0450790 Lj4g3v0451240 Lj4g3v0462400 Lj4g3v0462560 Lj4g3v0462680 Lj4g3v0462690
Lj4g3v0462720 Lj4g3v0472860 Lj4g3v0484380 Lj4g3v0484390 Lj4g3v0484830 Lj4g3v0484840 Lj4g3v0484860 Lj4g3v0485120 Lj4g3v0485680 Lj4g3v0486320 Lj4g3v0510080 Lj4g3v0575200 Lj4g3v0586770 Lj4g3v0620110 Lj4g3v0620330 Lj4g3v0620340 Lj4g3v0643950 Lj4g3v0654200 Lj4g3v0654220 Lj4g3v0654240 Lj4g3v0654250 Lj4g3v0654260 Lj4g3v0654310 Lj4g3v0654670 Lj4g3v0654710
Lj4g3v0668010 Lj4g3v0668150 Lj4g3v0668230 Lj4g3v0685420 Lj4g3v0686560 Lj4g3v0732800 Lj4g3v0755910 Lj4g3v0755920 Lj4g3v0756970 Lj4g3v0768390 Lj4g3v0770770 Lj4g3v0793280 Lj4g3v0843260 Lj4g3v0867530 Lj4g3v0877630 Lj4g3v0877640 Lj4g3v0934540 Lj4g3v0985590 Lj4g3v0985710 Lj4g3v0998900 Lj4g3v0998910 Lj4g3v1023150 Lj4g3v1037610 Lj4g3v1073620 Lj4g3v1083920
Lj4g3v1089400 Lj4g3v1090530 Lj4g3v1097270 Lj4g3v1097280 Lj4g3v1107690 Lj4g3v1107790 Lj4g3v1119480 Lj4g3v1130570 Lj4g3v1140690 Lj4g3v1141710 Lj4g3v1153010 Lj4g3v1154260 Lj4g3v1154480 Lj4g3v1200870 Lj4g3v1215080 Lj4g3v1223700 Lj4g3v1223830 Lj4g3v1273840 Lj4g3v1273920 Lj4g3v1286080 Lj4g3v1286130 Lj4g3v1287370 Lj4g3v1288460 Lj4g3v1313780 Lj4g3v1315020
Lj4g3v1327570 Lj4g3v1329670 Lj4g3v1329740 Lj4g3v1330440 Lj4g3v1330590 Lj4g3v1331720 Lj4g3v1334710 Lj4g3v1335470 Lj4g3v1335580 Lj4g3v1345700 Lj4g3v1388230 Lj4g3v1388430 Lj4g3v1388440 Lj4g3v1388810 Lj4g3v1388940 Lj4g3v1399850 Lj4g3v1399910 Lj4g3v1399950 Lj4g3v1539400 Lj4g3v1539410 Lj4g3v1630990 Lj4g3v1635210 Lj4g3v1635220 Lj4g3v1635450 Lj4g3v1635460
Lj4g3v1635540 Lj4g3v1635570 Lj4g3v1683180 Lj4g3v1683260 Lj4g3v1720860 Lj4g3v1748300.5 Lj4g3v1748330 Lj4g3v1771580 Lj4g3v1813510 Lj4g3v1843650 Lj4g3v1880330 Lj4g3v1881390 Lj4g3v1881800 Lj4g3v1881970 Lj4g3v1893240 Lj4g3v1934510 Lj4g3v1972120 Lj4g3v1982170 Lj4g3v1983210 Lj4g3v1983580 Lj4g3v2017250 Lj4g3v2046170 Lj4g3v2139780 Lj4g3v2140230 Lj4g3v2141360
Lj4g3v2172480 Lj4g3v2172780 Lj4g3v2179190 Lj4g3v2203590 Lj4g3v2214830 Lj4g3v2214880 Lj4g3v2215150 Lj4g3v2249020 Lj4g3v2253480 Lj4g3v2253570 Lj4g3v2253590 Lj4g3v2265110 Lj4g3v2265120 Lj4g3v2265220 Lj4g3v2265230 Lj4g3v2268720 Lj4g3v2286030 Lj4g3v2313620 Lj4g3v2412550 Lj4g3v2539340 Lj4g3v2575010 Lj4g3v2575020 Lj4g3v2577130 Lj4g3v2578290 Lj4g3v2579320
Lj4g3v2581420 Lj4g3v2603790 Lj4g3v2604210 Lj4g3v2604240 Lj4g3v2604360 Lj4g3v2604500 Lj4g3v2605840 Lj4g3v2605860 Lj4g3v2618510 Lj4g3v2691820 Lj4g3v2692070 Lj4g3v2692350 Lj4g3v2704760 Lj4g3v2704870 Lj4g3v2717150 Lj4g3v2728250 Lj4g3v2728260 Lj4g3v2730340 Lj4g3v2731570 Lj4g3v2785730 Lj4g3v2803800 Lj4g3v2826850 Lj4g3v2846380 Lj4g3v2859530 Lj4g3v2860610
Lj4g3v2861680 Lj4g3v2882050 Lj4g3v2917610 Lj4g3v2949970 Lj4g3v2951130 Lj4g3v2963440 Lj4g3v2975820 Lj4g3v2975830 Lj4g3v2976910 Lj4g3v3002700 Lj4g3v3014480 Lj4g3v3019480 Lj4g3v3020570 Lj4g3v3059260 Lj4g3v3061530 Lj4g3v3061540 Lj4g3v3099180 Lj4g3v3099190 Lj4g3v3113650 Lj4g3v3113780 Lj4g3v3115030 Lj5g3v0035380 Lj5g3v0085160 Lj5g3v0085170 Lj5g3v0087250
Lj5g3v0106070 Lj5g3v0108630 Lj5g3v0108670 Lj5g3v0155470 Lj5g3v0196850 Lj5g3v0196920 Lj5g3v0238160.2 Lj5g3v0254470 Lj5g3v0254490 Lj5g3v0255640 Lj5g3v0255660 Lj5g3v0290600 Lj5g3v0296230 Lj5g3v0308950 Lj5g3v0308970 Lj5g3v0308990 Lj5g3v0309000 Lj5g3v0309010 Lj5g3v0310150 Lj5g3v0348750 Lj5g3v0403750 Lj5g3v0405030 Lj5g3v0433560 Lj5g3v0433740 Lj5g3v0465990
Lj5g3v0471480 Lj5g3v0508340 Lj5g3v0509540 Lj5g3v0510970 Lj5g3v0526540 Lj5g3v0529290 Lj5g3v0529390 Lj5g3v0540110 Lj5g3v0575460 Lj5g3v0586570 Lj5g3v0611970 Lj5g3v0615260 Lj5g3v0615340 Lj5g3v0615360 Lj5g3v0615370 Lj5g3v0615480 Lj5g3v0615720 Lj5g3v0615730 Lj5g3v0627070 Lj5g3v0657190 Lj5g3v0659780 Lj5g3v0659900 Lj5g3v0670190 Lj5g3v0670200 Lj5g3v0670320
Lj5g3v0670330 Lj5g3v0670420 Lj5g3v0670580 Lj5g3v0681240 Lj5g3v0710960 Lj5g3v0711170 Lj5g3v0746930 Lj5g3v0780820 Lj5g3v0817380 Lj5g3v0817580 Lj5g3v0817590 Lj5g3v0841190 Lj5g3v0841220 Lj5g3v0868230 Lj5g3v0868260 Lj5g3v0868280 Lj5g3v0868290 Lj5g3v0868310 Lj5g3v0875350 Lj5g3v0875740 Lj5g3v0875780 Lj5g3v0878250 Lj5g3v0890580 Lj5g3v0890590 Lj5g3v0920970
Lj5g3v0931440 Lj5g3v0942000 Lj5g3v0962550 Lj5g3v0962680 Lj5g3v0962730 Lj5g3v0962740 Lj5g3v0962950 Lj5g3v0963140 Lj5g3v0975280 Lj5g3v0975530 Lj5g3v0975580 Lj5g3v0975660 Lj5g3v0977410 Lj5g3v0988460 Lj5g3v1002020 Lj5g3v1003370 Lj5g3v1003400 Lj5g3v1003410 Lj5g3v1003580 Lj5g3v1003870 Lj5g3v1003980 Lj5g3v1014570 Lj5g3v1014910 Lj5g3v1014970 Lj5g3v1015810
Lj5g3v1015820 Lj5g3v1097060 Lj5g3v1117120 Lj5g3v1117200 Lj5g3v1129500 Lj5g3v1130690 Lj5g3v1131790 Lj5g3v1131800 Lj5g3v1131830 Lj5g3v1131870 Lj5g3v1131970 Lj5g3v1176700 Lj5g3v1176760 Lj5g3v1204480 Lj5g3v1205500 Lj5g3v1208030 Lj5g3v1208230 Lj5g3v1224670 Lj5g3v1302280 Lj5g3v1314560 Lj5g3v1314600 Lj5g3v1341880 Lj5g3v1353020 Lj5g3v1359450 Lj5g3v1402640
Lj5g3v1412970 Lj5g3v1414140 Lj5g3v1415300 Lj5g3v1453360 Lj5g3v1496740 Lj5g3v1497860 Lj5g3v1499400 Lj5g3v1512540 Lj5g3v1513570 Lj5g3v1530040 Lj5g3v1533410 Lj5g3v1552110 Lj5g3v1602050 Lj5g3v1602260 Lj5g3v1602320 Lj5g3v1605530 Lj5g3v1605540 Lj5g3v1631060 Lj5g3v1697590 Lj5g3v1699300 Lj5g3v1701500 Lj5g3v1722640 Lj5g3v1737150 Lj5g3v1749320 Lj5g3v1796890
Lj5g3v1811100 Lj5g3v1816260 Lj5g3v1913730 Lj5g3v1913740 Lj5g3v1914100 Lj5g3v1927340 Lj5g3v1939440 Lj5g3v1955080 Lj5g3v1955590 Lj5g3v1955660 Lj5g3v1955790 Lj5g3v1955840 Lj5g3v1972340 Lj5g3v1999030 Lj5g3v1999230 Lj5g3v2013430 Lj5g3v2013640 Lj5g3v2013710 Lj5g3v2013730 Lj5g3v2013890 Lj5g3v2013900 Lj5g3v2027120 Lj5g3v2027130 Lj5g3v2027180 Lj5g3v2029470
Lj5g3v2029530 Lj5g3v2029560 Lj5g3v2045080 Lj5g3v2045530 Lj5g3v2057330 Lj5g3v2057440 Lj5g3v2060780 Lj5g3v2060790 Lj5g3v2099720 Lj5g3v2099730 Lj5g3v2110890 Lj5g3v2111940 Lj5g3v2111950 Lj5g3v2112150 Lj5g3v2113480 Lj5g3v2133650 Lj5g3v2133720 Lj5g3v2166020 Lj5g3v2166030 Lj5g3v2166090 Lj5g3v2179890 Lj5g3v2179900 Lj5g3v2182420 Lj5g3v2183650 Lj5g3v2183810
Lj5g3v2216090 Lj5g3v2220280 Lj5g3v2221350 Lj5g3v2241200 Lj5g3v2241260 Lj5g3v2244590 Lj5g3v2244900 Lj5g3v2258320 Lj5g3v2258500 Lj5g3v2260750 Lj5g3v2264070 Lj5g3v2264080 Lj5g3v2288540 Lj5g3v2302650 Lj5g3v2302690 Lj5g3v2302790 Lj5g3v2302870 Lj5g3v2302880 Lj6g3v0056730 Lj6g3v0057930 Lj6g3v0096470 Lj6g3v0156040 Lj6g3v0156050 Lj6g3v0184480 Lj6g3v0214750
Lj6g3v0214760 Lj6g3v0216900 Lj6g3v0305070 Lj6g3v0390110 Lj6g3v0405290 Lj6g3v0468520 Lj6g3v0469650 Lj6g3v0497370 Lj6g3v0521560 Lj6g3v0521760 Lj6g3v0523920 Lj6g3v0523970 Lj6g3v0574990 Lj6g3v0575000 Lj6g3v0575010 Lj6g3v0607180 Lj6g3v0635240 Lj6g3v0673180 Lj6g3v0727900 Lj6g3v0803350 Lj6g3v0819000 Lj6g3v0819150 Lj6g3v0857780 Lj6g3v0869180 Lj6g3v0896520
Lj6g3v0896530 Lj6g3v0896540 Lj6g3v0896560 Lj6g3v0898610 Lj6g3v0898620 Lj6g3v0898630 Lj6g3v0898640 Lj6g3v0898660 Lj6g3v0920250 Lj6g3v0920370 Lj6g3v0920380 Lj6g3v0922040 Lj6g3v0925640 Lj6g3v0925810 Lj6g3v0925890 Lj6g3v0927450 Lj6g3v0927460 Lj6g3v0928970 Lj6g3v0961570 Lj6g3v1018320 Lj6g3v1018460 Lj6g3v1038820 Lj6g3v1065670 Lj6g3v1077140 Lj6g3v1077620
Lj6g3v1078150 Lj6g3v1078160 Lj6g3v1078170 Lj6g3v1088810 Lj6g3v1093400 Lj6g3v1093410 Lj6g3v1093600 Lj6g3v1104990 Lj6g3v1162880 Lj6g3v1174050 Lj6g3v1211620 Lj6g3v1211960 Lj6g3v1214010 Lj6g3v1228360 Lj6g3v1239520 Lj6g3v1302890 Lj6g3v1302900 Lj6g3v1302940 Lj6g3v1302970 Lj6g3v1302990 Lj6g3v1318420 Lj6g3v1333160 Lj6g3v1372040 Lj6g3v1382230 Lj6g3v1382420
Lj6g3v1382430 Lj6g3v1392490 Lj6g3v1392500 Lj6g3v1392530 Lj6g3v1415950 Lj6g3v1421120 Lj6g3v1448670 Lj6g3v1468260 Lj6g3v1480350 Lj6g3v1491480 Lj6g3v1559260 Lj6g3v1559330 Lj6g3v1559340 Lj6g3v1605060 Lj6g3v1628420 Lj6g3v1629470 Lj6g3v1692530 Lj6g3v1692550 Lj6g3v1693370 Lj6g3v1709520 Lj6g3v1765590 Lj6g3v1786780 Lj6g3v1812040 Lj6g3v1812060 Lj6g3v1887910
Lj6g3v1898160 Lj6g3v1898170 Lj6g3v1915640 Lj6g3v1915650 Lj6g3v1915740 Lj6g3v1915750 Lj6g3v1932910 Lj6g3v1933920 Lj6g3v1946380 Lj6g3v1984560 Lj6g3v1995810 Lj6g3v1995870 Lj6g3v1995890 Lj6g3v2006240 Lj6g3v2006990 Lj6g3v2017350 Lj6g3v2044660 Lj6g3v2056800 Lj6g3v2067950 Lj6g3v2082560 Lj6g3v2116880 Lj6g3v2158590 Lj6g3v2192280 Lj6g3v2274500 Lj6g3v2274870
Lj6g3v2274950 Lj6g3v2287320 Lj6g3v2287380 Ljmitog3v0000700 Ljmitog3v0000710
